A KEGG organism pathway
Organism: Acinetobacter lwoffii (Prokaryotes > Bacteria > other Gammaproteobacteria > Acinetobacter)
The steps and any description are KEGG's general ones. This genome's genes are matched to them by orthology.

Genes
  secY (FOB21_07455): preprotein translocase subunit SecY [K03076]
  secE (FOB21_11270): preprotein translocase subunit SecE [K03073]
  secG (FOB21_08280): preprotein translocase subunit SecG [K03075]
  secD (FOB21_06925): protein translocase subunit SecD [K03072]
  secF (FOB21_06930): protein translocase subunit SecF [K03074]
  yajC (FOB21_06920): preprotein translocase subunit YajC [K03210]
  yidC (FOB21_09995): membrane protein insertase YidC [K03217]
  secA (FOB21_06815): preprotein translocase subunit SecA [K03070; EC 7.4.2.8]
  secB (FOB21_12255): protein-export chaperone SecB [K03071]
  FOB21_13095: signal recognition particle protein [K03106; EC 3.6.5.4]
  ffs (FOB21_16615): signal recognition particle sRNA small type [K01983]
  ftsY (FOB21_02340): signal recognition particle-docking protein FtsY [K03110]
  tatA (FOB21_12100): twin-arginine translocase TatA/TatE family subunit [K03116]
  tatB (FOB21_12095): twin-arginine translocase subunit TatB [K03117]
  tatC (FOB21_12090): twin-arginine translocase subunit TatC [K03118]
  lepB (FOB21_04685): signal peptidase I [K03100; EC 3.4.21.89]
  FOB21_10160: lipoprotein signal peptidase [K03101; EC 3.4.23.36]

The pathway described above: Protein export - Acinetobacter lwoffii
KEGG pathway alw03060
Class: Genetic Information Processing > Folding, sorting and degradation
